Gut microbiome atlas model msp_1083: Chlorocyclohexane and chlorobenzene degradation
Organism: unclassified Alistipes (metagenomic species pangenome msp_1083)
6 reactions.
The model file names no subsystems; reactions are grouped by the subsystem or pathway that their identifiers have in BiGG, VMH, KEGG or MetaCyc, so a group may be only a fragment of its pathway.

reaction | equation | compartment | EC | gene rule | PMID
rxn03599: Chloroacetic acid halidohydrolase | H2O + Chloroacetic acid ⇌ H+ + Cl- + Glycolate | cytosol | 3.8.1.2, 3.8.1.3 | - | -
rxn03670: 1,3,4,6-Tetrachloro-1,4-cyclohexadiene chlorohydrolase | H2O + 1,3,4,6-Tetrachloro-1,4-cyclohexadiene ⇌ H+ + Cl- + 2,4,5-Trichloro-2,5-cyclohexadiene-1-ol | cytosol | 3.8.1.5 | - | -
rxn03671 | H2O + 2,4,5-Trichloro-2,5-cyclohexadiene-1-ol ⇌ H+ + Cl- + 2,5-Dichloro-2,5-cyclohexadiene-1,4-diol | cytosol | 3.8.1.5 | - | -
rxn07484: beta-hexachlorocyclohexane halidohydrolase | H2O + beta-BHC ⇌ H+ + Cl- + beta-2,3,4,5,6-Pentachlorocyclohexanol | cytosol | 3.8.1.5 | - | -
rxn07485: beta-2,3,4,5,6-Pentachlorocyclohexanol halidohydrolase | H2O + beta-2,3,4,5,6-Pentachlorocyclohexanol ⇌ H+ + Cl- + beta-2,3,5,6-Tetrachloro-1,4-cyclohexanediol | cytosol | 3.8.1.5 | - | -
rxn03557: 2,5-dichloro-2,5-cyclohexadiene-1,4-diol:NAD+ oxidoreductase | NAD + 2,5-Dichloro-2,5-cyclohexadiene-1,4-diol → NADH + H+ + 2,5-Dichlorohydroquinone | cytosol | 1.3.1.- | - | -